Protein translocation > endoplasmic reticulum > co-translational insertion system > Sec61 subcomplex > subunit beta
Brassica napus, MapMan bin assignment (PLAZA 5.0)

Identifier: 23.3.1.3.2
Parent bin: Protein translocation > endoplasmic reticulum > co-translational insertion system > Sec61 subcomplex

Genes assigned to this bin (9):
- A03p11130
- A04p33620
- A05p05150
- A10p17670
- C03p12830
- C03p29810
- C04p06000
- C04p71380
- C09p53110
